Target: Spmip4
Organism: Mus musculus (translated from human by orthology)
Evidence: text mining, prediction, high-throughput screens or automatic expansion of pathway diagrams; not curated as such by hand
Identifier: Q9D5Y0
Protein name: Sperm-associated microtubule inner protein 4

Text-mined or predicted regulation:
Transcription factors without a cited paper, each regulates transcription of Spmip4: Cebpa, E2f4, Foxa1, Mitf, Prdm14, Stat1, Tfap2c [PAZAR, DoRothEA confidence D]; Ctcf [ENCODE-proximal, PAZAR, DoRothEA confidence D]